MapMan bin: RNA biosynthesis > RNA polymerase II-dependent transcription > transcription co-activation > SAGA complex > SPT recruitment module > component ADA1
Species: Coffea canephora
Database: MapMan bin assignment (PLAZA 5.0)
Identifier: 15.3.4.3.3.2
Parent bin: RNA biosynthesis > RNA polymerase II-dependent transcription > transcription co-activation > SAGA complex > SPT recruitment module

Genes assigned to this bin (3):
- Cc02_g19640
- Cc04_g05470
- Cc07_g06880
